Organism: Chromobacterium violaceum ATCC 12472. Proteins placed by automatic annotation (unreviewed entries).

Sub-pathway: L-leucine from 3-methyl-2-oxobutanoate
Step 2 of 4: 3-isopropylmalate dehydratase (EC 4.2.1.33). Genes: leuC2 (CV_2169, Q7NW21)
  (2R,3S)-3-isopropylmalate = (2S)-2-isopropylmalate [RHEA:32287]
Step 4 of 4: branched-chain-amino-acid transaminase (EC 2.6.1.42). Genes: ilvE (CV_2094, Q7NW96)
  L-valine + 2-oxoglutarate = 3-methyl-2-oxobutanoate + L-glutamate [RHEA:24813]
  L-leucine + 2-oxoglutarate = 4-methyl-2-oxopentanoate + L-glutamate [RHEA:18321]
  L-isoleucine + 2-oxoglutarate = (S)-3-methyl-2-oxopentanoate + L-glutamate [RHEA:24801]

Pathway: L-leucine biosynthesis (amino-acid biosynthesis) in Chromobacterium violaceum ATCC 12472.
